# Phenylalanine, tyrosine and tryptophan biosynthesis - Candidatus Odyssella acanthamoebae
KEGG pathway paca00400
Organism: Candidatus Odyssella acanthamoebae (Prokaryotes > Bacteria > Alphaproteobacteria > Odyssella)
Genes are placed on KEGG's reference pathway by orthology. The organism may not use every step.
Class: Metabolism > Amino acid metabolism

## Shikimate pathway, phosphoenolpyruvate + erythrose-4P => chorismate (module M00022, partly present)
(1) Phosphoenolpyruvate + D-Erythrose 4-phosphate => 2-Dehydro-3-deoxy-D-arabino-heptonate 7-phosphate. Reaction R01826. No gene is listed for this step.
(2) 2-Dehydro-3-deoxy-D-arabino-heptonate 7-phosphate => 3-Dehydroquinate. Reaction R03083. No gene is listed for this step.
(3) 3-Dehydroquinate <=> 3-Dehydroshikimate. 3-Dehydroquinate <=> 3-Dehydroshikimate + H2O (R03084, EC 4.2.1.10). Catalysed by 3-dehydroquinate dehydratase II: ID47_09965.
(4) 3-Dehydroshikimate <=> Shikimate. Reaction R02413. No gene is listed for this step.
(5) Shikimate => Shikimate 3-phosphate. ATP + Shikimate <=> ADP + Shikimate 3-phosphate (R02412, EC 2.7.1.71). Catalysed by shikimate kinase: ID47_03535.
(6) Shikimate 3-phosphate <=> 5-O-(1-Carboxyvinyl)-3-phosphoshikimate. Phosphoenolpyruvate + Shikimate 3-phosphate <=> Orthophosphate + 5-O-(1-Carboxyvinyl)-3-phosphoshikimate (R03460, EC 2.5.1.19). Catalysed by 3-phosphoshikimate 1-carboxyvinyltransferase: ID47_06065.
(7) 5-O-(1-Carboxyvinyl)-3-phosphoshikimate => Chorismate. 5-O-(1-Carboxyvinyl)-3-phosphoshikimate <=> Chorismate + Orthophosphate (R01714, EC 4.2.3.5). Catalysed by chorismate synthase: ID47_03445.

## Further reactions
Indoleglycerol phosphate <=> L-Tryptophan. L-Serine + Indoleglycerol phosphate <=> L-Tryptophan + D-Glyceraldehyde 3-phosphate + H2O (R02722, EC 4.2.1.20). Catalysed by tryptophan synthase alpha chain: ID47_06655.
Phenylpyruvate <=> L-Phenylalanine. L-Phenylalanine + 2-Oxoglutarate <=> Phenylpyruvate + L-Glutamate (R00694, EC 2.6.1.1). Catalysed by aspartate aminotransferase: ID47_02000.
3-(4-Hydroxyphenyl)pyruvate <=> L-Tyrosine. L-Tyrosine + 2-Oxoglutarate <=> 3-(4-Hydroxyphenyl)pyruvate + L-Glutamate (R00734, EC 2.6.1.1). Catalysed by aspartate aminotransferase: ID47_02000.
Indoleglycerol phosphate <=> Indole. Indoleglycerol phosphate <=> Indole + D-Glyceraldehyde 3-phosphate (R02340, EC 4.2.1.20). Catalysed by tryptophan synthase alpha chain: ID47_06655.
Indole => L-Tryptophan. L-Serine + Indole <=> L-Tryptophan + H2O (R00674, EC 4.2.1.20). Catalysed by tryptophan synthase alpha chain: ID47_06655.
